# CST
Organism: Arabidopsis thaliana
Protein name: Probable serine/threonine-protein kinase CST

Ligands in cell-cell communication lists:
IDA (Protein IDA): listed by PlantPhoneDB; from STRING